AMP biosynthesis via de novo pathway in Paramesorhizobium deserti

Class: Purine metabolism. Proteins placed by automatic annotation (unreviewed entries).

Sub-pathway: AMP from IMP
Step 1 of 2: adenylosuccinate synthase (EC 6.3.4.4). Genes: purA (ATN84_15085, A0A135HSQ6)
  IMP + L-aspartate + GTP = N(6)-(1,2-dicarboxyethyl)-AMP + GDP + phosphate + 2 H(+) [RHEA:15753]
Step 2 of 2: adenylosuccinate lyase (EC 4.3.2.2). Genes: ATN84_08815 (A0A135HW94)
  N(6)-(1,2-dicarboxyethyl)-AMP = fumarate + AMP [RHEA:16853]
  (2S)-2-[5-amino-1-(5-phospho-beta-D-ribosyl)imidazole-4-carboxamido]succinate = 5-amino-1-(5-phospho-beta-D-ribosyl)imidazole-4-carboxamide + fumarate [RHEA:23920]
